Organism: Oryza glaberrima
Source: PlantRegMap (part 1 of 4)
Method: promoter motif matches that lie in conserved elements or pass the FunTFBS conservation filter

Targets with a functional binding site (FunTFBS) (1137):
ORGLA09G0108800, ORGLA12G0123200, ORGLA07G0191700, ORGLA06G0149800, ORGLA06G0171900, ORGLA12G0115000, ORGLA03G0064900, EPlOGLG00000023967, ORGLA02G0295000, ORGLA02G0052000, ORGLA08G0024300, ORGLA03G0063500, EPlOGLG00000034129, ORGLA03G0219000, ORGLA02G0118200, ORGLA02G0173000, EPlOGLG00000026307, EPlOGLG00000004306, ORGLA04G0096600, ORGLA02G0036700, EPlOGLG00000034473, ORGLA09G0078100, ORGLA04G0104600, ORGLA05G0008200, ORGLA02G0329700,
ORGLA04G0104500, ORGLA02G0322600, ORGLA01G0241300, ORGLA01G0119200, ORGLA03G0350900, ORGLA12G0006400, ORGLA01G0091300, ORGLA08G0072600, ORGLA02G0282200, ORGLA06G0165700, ORGLA02G0077900, ORGLA06G0168700, ORGLA07G0223700, ORGLA05G0053400, EPlOGLG00000015422, ORGLA03G0285200, EPlOGLG00000040982, ORGLA03G0375300, ORGLA05G0223300, EPlOGLG00000020084, ORGLA01G0310000, EPlOGLG00000019595, EPlOGLG00000003761, ORGLA02G0001700, EPlOGLG00000019720,
ORGLA09G0006600, ORGLA01G0346400, ORGLA03G0267400, EPlOGLG00000025550, ORGLA07G0176700, ORGLA07G0025300, EPlOGLG00000023808, ORGLA04G0113000, EPlOGLG00000018451, ORGLA07G0098200, ORGLA01G0099200, EPlOGLG00000035434, ORGLA01G0231000, ORGLA02G0041000, EPlOGLG00000021204, EPlOGLG00000023947, ORGLA07G0117100, ORGLA07G0041900, ORGLA08G0154800, ORGLA07G0155300, ORGLA09G0129600, ORGLA05G0148100, ORGLA05G0107900, ORGLA10G0071800, ORGLA01G0349500,
MCM7, ORGLA03G0168100, ORGLA03G0072500, ORGLA02G0048900, EPlOGLG00000032320, ORGLA10G0132000, ORGLA11G0049100, ORGLA03G0379800, ORGLA03G0013100, ORGLA01G0264500, ORGLA01G0266400, EPlOGLG00000022625, ORGLA05G0124100, ORGLA04G0022100, EPlOGLG00000002728, ORGLA08G0014000, ORGLA01G0102800, ORGLA06G0191600, ORGLA08G0105000, ORGLA01G0364900, ORGLA02G0181900, ORGLA07G0202200, ORGLA07G0103900, ORGLA02G0298100, ORGLA11G0090000,
EPlOGLG00000035748, ORGLA01G0237800, ORGLA08G0055400, ORGLA11G0130800, ORGLA05G0174700, ORGLA02G0154500, EPlOGLG00000027103, ORGLA06G0117000, ORGLA08G0053900, ORGLA07G0095100, EPlOGLG00000029923, ORGLA04G0156900, ORGLA01G0018300, ORGLA02G0334000, ORGLA01G0391100, ORGLA12G0161400, ORGLA04G0281500, ORGLA04G0220300, ORGLA05G0008700, ORGLA02G0330000, ORGLA02G0175100, ORGLA03G0360400, ORGLA10G0000900, ORGLA02G0244400, ORGLA02G0030500,
ORGLA04G0245200, ORGLA07G0100800, ORGLA02G0299900, ORGLA09G0164100, ORGLA05G0199900, ORGLA10G0150800, ORGLA07G0221800, ORGLA10G0149900, ORGLA04G0228000, ORGLA10G0139100, ORGLA06G0028100, ORGLA03G0196200, EPlOGLG00000014605, ORGLA01G0065500, ORGLA01G0017600, ORGLA01G0207200, ORGLA11G0035000, ORGLA05G0045100, ORGLA07G0249600, ORGLA01G0300800, ORGLA02G0179400, ORGLA09G0164200, ORGLA10G0110400, EPlOGLG00000033010, ORGLA08G0227400,
ORGLA08G0172500, EPlOGLG00000011235, ORGLA04G0012900, ORGLA07G0202800, ORGLA04G0134400, ORGLA04G0079200, ORGLA06G0194300, ORGLA08G0211200, ORGLA03G0076600, ORGLA02G0042600, ORGLA02G0193300, ORGLA02G0305800, ORGLA11G0130600, ORGLA03G0303000, ORGLA11G0125100, ORGLA03G0161200, ORGLA04G0062300, ORGLA06G0184800, ORGLA11G0002200, ORGLA05G0166900, ORGLA06G0214900, ORGLA06G0109300, ORGLA11G0030500, ORGLA04G0277100, ORGLA03G0136600,
ORGLA08G0094100, ORGLA09G0113400, ORGLA12G0023600, ORGLA03G0338800, ORGLA01G0080900, ORGLA06G0075800, ORGLA10G0105200, EPlOGLG00000015667, EPlOGLG00000031556, ORGLA01G0078800, ORGLA11G0213700, ORGLA05G0163700, ORGLA03G0109700, ORGLA02G0061600, ORGLA08G0136500, EPlOGLG00000016080, ORGLA03G0267800, ORGLA06G0035000, ORGLA09G0180000, ORGLA05G0216600, ORGLA10G0145100, ORGLA03G0037200, ORGLA06G0214800, ORGLA08G0180800, ORGLA02G0099300,
ORGLA01G0095900, EPlOGLG00000009103, ORGLA07G0138600, ORGLA06G0082900, ORGLA07G0211400, ORGLA12G0093000, ORGLA01G0247900, ORGLA11G0052000, ORGLA07G0007800, ORGLA07G0170100, ORGLA01G0282300, EPlOGLG00000001985, ORGLA03G0214600, ORGLA07G0007600, ORGLA05G0017800, ORGLA09G0182800, ORGLA07G0196900, ORGLA02G0030400, ORGLA03G0114900, ORGLA03G0091200, ORGLA05G0137200, EPlOGLG00000031350, ORGLA03G0411500, EPlOGLG00000034526, ORGLA09G0078400,
ORGLA08G0040200, ORGLA11G0199700, ORGLA05G0012400, ORGLA06G0177100, ORGLA03G0024500, ORGLA06G0218600, ORGLA11G0014400, EPlOGLG00000009584, ORGLA06G0019600, ORGLA05G0134400, ORGLA03G0008700, ORGLA08G0125300, ORGLA09G0104400, ORGLA03G0165200, ORGLA09G0120000, EPlOGLG00000033151, ORGLA06G0019200, ORGLA04G0098800, ORGLA02G0166700, EPlOGLG00000018450, EPlOGLG00000033741, ORGLA04G0058400, ORGLA07G0263000, EPlOGLG00000018807, EPlOGLG00000030545,
ORGLA09G0019100, ORGLA02G0284900, ORGLA04G0225300, ORGLA10G0042600, ORGLA04G0049100, EPlOGLG00000034272, ORGLA09G0156400, ORGLA01G0182600, ORGLA02G0254700, ORGLA01G0055200, ORGLA01G0366100, ORGLA11G0033100, ORGLA02G0249400, ORGLA09G0147900, ORGLA02G0120900, ORGLA04G0164800, ORGLA04G0040200, EPlOGLG00000019854, EPlOGLG00000001803, ORGLA05G0084100, ORGLA02G0184200, ORGLA01G0105600, ORGLA11G0111600, ORGLA03G0052600, ORGLA07G0015100,
ORGLA07G0043100, ORGLA06G0136700, ORGLA06G0031400, ORGLA05G0052200, ORGLA09G0155600, ORGLA07G0207500, ORGLA08G0041500, ORGLA12G0053300, ORGLA03G0106700, EPlOGLG00000040949, EPlOGLG00000000977, ORGLA11G0115800, ORGLA02G0055000, ORGLA07G0230900, ORGLA04G0239000, ORGLA10G0146200, ORGLA07G0163500, ORGLA01G0167300, EPlOGLG00000018361, ORGLA01G0299000, ORGLA06G0189400, ORGLA12G0022000, ORGLA07G0044500, ORGLA06G0187000, ORGLA06G0276900,
EPlOGLG00000014378, EPlOGLG00000015040, EPlOGLG00000025366, EPlOGLG00000018868, ORGLA08G0104400, EPlOGLG00000001795, ORGLA12G0095700, ORGLA06G0043500, ORGLA12G0196700, EPlOGLG00000019882, EPlOGLG00000006532, EPlOGLG00000024421, ORGLA04G0266600, ORGLA03G0068800, ORGLA09G0034500, ORGLA11G0050700, ORGLA09G0123700, ORGLA01G0171700, ORGLA02G0322400, EPlOGLG00000001805, ORGLA03G0328000, ORGLA01G0012100, ORGLA06G0070100, ORGLA03G0308200, ORGLA12G0198400,
ORGLA07G0179200, ORGLA04G0213100, ORGLA01G0155500, EPlOGLG00000020459, ORGLA04G0194400, ORGLA03G0357800, ORGLA05G0138300, ORGLA08G0167400, ORGLA08G0145800, ORGLA01G0188800, ORGLA12G0008100, ORGLA07G0161500, ORGLA11G0099800, ORGLA05G0099800, ORGLA04G0245300, ORGLA03G0044000, ORGLA07G0179500, ORGLA06G0202200, ORGLA12G0176800, ORGLA03G0217100, EPlOGLG00000003064, ORGLA06G0209000, ORGLA02G0164000, ORGLA12G0108400, ORGLA06G0083200,
ORGLA02G0138300, ORGLA02G0356800, ORGLA08G0042400, EPlOGLG00000006253, ORGLA06G0242400, EPlOGLG00000021567, ORGLA06G0218700, EPlOGLG00000004446, ORGLA05G0143600, ORGLA04G0140400, ORGLA05G0202100, ORGLA04G0142700, ORGLA05G0174900, ORGLA02G0292000, EPlOGLG00000020060, ORGLA04G0235000, EPlOGLG00000035498, EPlOGLG00000037147, ORGLA01G0173200, EPlOGLG00000030584, ORGLA03G0047000, ORGLA09G0016200, ORGLA08G0177600, ORGLA12G0205900, EPlOGLG00000012913,
ORGLA04G0103000, ORGLA02G0292500, ORGLA03G0219200, ORGLA03G0061000, ORGLA03G0050700, ORGLA10G0122200, ORGLA04G0077800, ORGLA03G0350800, ORGLA01G0330700, EPlOGLG00000002272, EPlOGLG00000001834, ORGLA01G0008300, EPlOGLG00000005676, ORGLA06G0220500, ORGLA01G0303500, ORGLA09G0102700, ORGLA03G0050500, ORGLA12G0071900, ORGLA01G0089500, EPlOGLG00000034638, ORGLA06G0173400, ORGLA11G0222100, ORGLA10G0023000, ORGLA04G0201200, ORGLA11G0212100,
ORGLA02G0267400, ORGLA04G0154200, ORGLA01G0039300, ORGLA11G0045100, ORGLA06G0057400, ORGLA03G0113700, ORGLA04G0132000, EPlOGLG00000018444, ORGLA01G0105700, ORGLA02G0275000, ORGLA11G0090500, ORGLA05G0186500, ORGLA09G0115100, ORGLA02G0078000, EPlOGLG00000041013, ORGLA05G0033300, EPlOGLG00000040825, EPlOGLG00000036149, ORGLA04G0245100, ORGLA07G0055600, EPlOGLG00000003148, ORGLA07G0210600, ORGLA04G0148500, ORGLA07G0174300, EPlOGLG00000031713,
ORGLA09G0023500, ORGLA06G0016200, ORGLA03G0111800, ORGLA03G0384800, ORGLA02G0324300, ORGLA03G0055500, ORGLA08G0028300, ORGLA02G0277200, ORGLA05G0159100, ORGLA01G0200000, ORGLA03G0345700, ORGLA12G0127800, ORGLA07G0130200, ORGLA03G0123400, ORGLA06G0049600, ORGLA05G0065600, PSD2, ORGLA01G0045800, ORGLA04G0251700, ORGLA06G0171600, ORGLA02G0156300, ORGLA01G0328200, ORGLA10G0138900, ORGLA04G0183500, ORGLA03G0170200,
ORGLA09G0038200, ORGLA05G0121200, ORGLA05G0064300, ORGLA04G0001400, ORGLA06G0056500, EPlOGLG00000019253, ORGLA08G0026900, ORGLA09G0184300, EPlOGLG00000001611, ORGLA11G0165200, EPlOGLG00000012978, ORGLA05G0027800, ORGLA12G0024600, EPlOGLG00000036893, ORGLA04G0133000, ORGLA02G0175000, ORGLA01G0357600, ORGLA08G0229700, EPlOGLG00000031359, ORGLA03G0324100, ORGLA11G0221700, ORGLA06G0192600, EPlOGLG00000014025, ORGLA07G0238900, EPlOGLG00000032942,
ORGLA08G0077000, EPlOGLG00000002305, ORGLA03G0169400, EPlOGLG00000018803, ORGLA05G0123500, ORGLA04G0231700, ORGLA03G0157000, ORGLA06G0216100, ORGLA03G0361500, ORGLA06G0106000, ORGLA07G0179300, ORGLA11G0145600, ORGLA01G0226100, ORGLA12G0079000, ORGLA09G0132700, EPlOGLG00000025482, ORGLA10G0114800, EPlOGLG00000028856, ORGLA10G0015000, EPlOGLG00000038373, ORGLA06G0047300, ORGLA08G0164700, EPlOGLG00000040943, EPlOGLG00000038133, EPlOGLG00000002555,
ORGLA05G0115300, EPlOGLG00000038030, ORGLA08G0090400, EPlOGLG00000006319, ORGLA11G0118200, EPlOGLG00000032360, ORGLA07G0056400, ORGLA04G0130600, ORGLA01G0079200, ORGLA03G0087900, ORGLA08G0123900, ORGLA06G0039900, ORGLA06G0067800, ORGLA11G0141800, EPlOGLG00000001954, EPlOGLG00000008960, ORGLA11G0096700, ORGLA01G0375100, ORGLA09G0040200, ORGLA05G0059200, ORGLA02G0295100, ORGLA05G0035600, ORGLA03G0028400, ORGLA10G0025600, ORGLA01G0403300,
ORGLA03G0313900, EPlOGLG00000031686, ORGLA03G0000800, EPlOGLG00000001788, ORGLA04G0170800, ORGLA12G0165600, EPlOGLG00000007835, ORGLA03G0039300, ORGLA11G0009300, ORGLA04G0265100, ORGLA01G0038500, ORGLA03G0310000, ORGLA07G0141300, ORGLA04G0074800, ORGLA04G0187500, EPlOGLG00000012800, ORGLA07G0189300, ORGLA04G0238300, ORGLA03G0061600, ORGLA05G0012800, ORGLA03G0131500, ORGLA12G0206700, ORGLA02G0162200, EPlOGLG00000025381, EPlOGLG00000029700,
ORGLA01G0246000, ORGLA08G0225700, EPlOGLG00000005102, ORGLA10G0098600, EPlOGLG00000031357, ORGLA11G0150300, ORGLA11G0039500, ORGLA04G0262800, ORGLA02G0070000, ORGLA08G0129300, EPlOGLG00000031237, ORGLA03G0352400, ORGLA05G0223100, ORGLA04G0204500, ORGLA05G0213600, ORGLA02G0220000, ORGLA02G0004800, ORGLA02G0113400, EPlOGLG00000001983, ORGLA03G0136500, ORGLA11G0026900, ORGLA06G0272500, ORGLA08G0138400, ORGLA04G0260200, EPlOGLG00000011812,
ORGLA06G0024500, ORGLA06G0280800, ORGLA05G0044100, ORGLA05G0185700, EPlOGLG00000004437, ORGLA11G0157600, ORGLA03G0317100, ORGLA04G0248500, ORGLA01G0274800, ORGLA10G0063300, ORGLA09G0017600, ORGLA02G0302800, ORGLA12G0136300, EPlOGLG00000001395, ORGLA05G0046000, ORGLA01G0106300, ORGLA01G0366600, ORGLA01G0027800, ORGLA06G0021100, ORGLA03G0393500, ORGLA08G0189500, ORGLA09G0096000, ORGLA03G0075200, ORGLA12G0182200, EPlOGLG00000038930,
ORGLA12G0130800, ORGLA02G0185300, ORGLA02G0160500, ORGLA06G0028400, ORGLA12G0101600, ORGLA07G0045300, ORGLA01G0180000, ORGLA03G0242300, ORGLA12G0080900, ORGLA01G0261700, ORGLA06G0039800, ORGLA12G0153800, ORGLA01G0285800, EPlOGLG00000030527, ORGLA04G0114400, ORGLA04G0157900, ORGLA02G0014600, ORGLA06G0219800, ORGLA09G0083900, ORGLA02G0151800, ORGLA05G0061100, ORGLA01G0347200, ORGLA06G0045300, ORGLA11G0034400, ORGLA03G0046800,
ORGLA12G0116700, EPlOGLG00000010509, ORGLA07G0243400, EPlOGLG00000017994, ORGLA02G0281900, ORGLA01G0278100, ORGLA05G0134000, EPlOGLG00000018238, ORGLA07G0228600, ORGLA09G0074000, ORGLA06G0075700, ORGLA01G0071800, ORGLA08G0133200, ORGLA08G0229200, ORGLA02G0272100, ORGLA02G0309500, ORGLA02G0310100, ORGLA04G0234200, ORGLA04G0219100, ORGLA01G0073700, ORGLA01G0078200, ORGLA06G0155700, ORGLA04G0206000, ORGLA04G0027400, ORGLA01G0343300,
ORGLA11G0114100, ORGLA03G0056600, ORGLA04G0184500, ORGLA03G0277200, EPlOGLG00000018105, ORGLA02G0115500, ORGLA07G0143400, ORGLA12G0146000, ORGLA03G0203800, ORGLA12G0128500, ORGLA03G0096200, ORGLA06G0131000, ORGLA01G0267100, EPlOGLG00000033575, ORGLA08G0101700, EPlOGLG00000001953, EPlOGLG00000019410, ORGLA11G0158900, ORGLA04G0235900, EPlOGLG00000040587, ORGLA01G0270400, ORGLA01G0352400, ORGLA10G0103600, EPlOGLG00000004103, ORGLA09G0004400,
EPlOGLG00000016302, ORGLA05G0049900, EPlOGLG00000023038, ORGLA01G0285600, ORGLA04G0171900, ORGLA06G0175600, COQ6, ORGLA01G0263900, ORGLA08G0003700, ORGLA06G0226100, ORGLA08G0053100, ORGLA05G0213000, ORGLA03G0018300, ORGLA03G0189900, ORGLA03G0183700, ORGLA03G0304300, ORGLA01G0351800, ORGLA01G0033800, ORGLA08G0230300, ORGLA10G0141400, ORGLA10G0014500, ORGLA02G0028200, ORGLA08G0194000, ORGLA01G0261800, ORGLA01G0009800,
ORGLA10G0130100, ORGLA12G0199500, ORGLA08G0005200, ORGLA06G0191700, ORGLA07G0029900, ORGLA06G0235000, ORGLA07G0265900, ORGLA03G0041200, ORGLA01G0280000, EPlOGLG00000012470, EPlOGLG00000024514, ORGLA09G0094200, ORGLA03G0166100, EPlOGLG00000036125, EPlOGLG00000038456, ORGLA11G0095700, ORGLA03G0379900, ORGLA07G0184800, ORGLA06G0107800, EPlOGLG00000001631, ORGLA11G0041300, EPlOGLG00000031777, ORGLA01G0009900, ORGLA02G0242600, ORGLA03G0312000,
ORGLA04G0085500, ORGLA01G0281300, EPlOGLG00000004464, ORGLA02G0337700, ORGLA03G0100400, ORGLA06G0160700, ORGLA02G0137900, ORGLA03G0036500, ORGLA08G0079900, EPlOGLG00000001702, ORGLA10G0020700, ORGLA08G0083000, ORGLA10G0085800, ORGLA02G0325700, ORGLA11G0032600, ORGLA01G0341800, ORGLA04G0191200, ORGLA03G0277800, ORGLA03G0114700, ORGLA01G0222400, EPlOGLG00000007980, ORGLA08G0141300, ORGLA01G0011900, EPlOGLG00000038162, ORGLA03G0198100,
ORGLA06G0282400, ORGLA03G0149000, ORGLA05G0073900, EPlOGLG00000040017, ORGLA02G0185100, ORGLA03G0307600, ORGLA01G0273800, ORGLA04G0200200, EPlOGLG00000026689, ORGLA08G0184700, ORGLA09G0184200, ORGLA05G0129500, ORGLA06G0033400, EPlOGLG00000016777, ORGLA08G0111700, ORGLA12G0181000, ORGLA10G0111800, ORGLA08G0050600, EPlOGLG00000001748, ORGLA02G0212500, EPlOGLG00000040052, ORGLA08G0088000, ORGLA10G0144400, ORGLA04G0012700, ORGLA02G0285000,
EPlOGLG00000019889, EPlOGLG00000020169, EPlOGLG00000017638, ORGLA02G0099500, ORGLA05G0214600, ORGLA04G0017000, ORGLA08G0183800, ORGLA06G0292100, ORGLA04G0149300, ORGLA04G0263500, ORGLA04G0023000, ORGLA01G0404100, ORGLA04G0145900, ORGLA11G0158600, EPlOGLG00000024801, ORGLA06G0101900, ORGLA07G0230400, ORGLA08G0084200, ORGLA02G0077300, EPlOGLG00000025368, ORGLA07G0220400, ORGLA02G0284400, ORGLA06G0013700, ORGLA06G0064800, ORGLA04G0211700,
ORGLA09G0048300, ORGLA04G0073500, ORGLA02G0181700, ORGLA01G0053900, ORGLA01G0389300, ORGLA12G0145800, ORGLA12G0041900, ORGLA02G0160800, ORGLA11G0069900, ORGLA03G0112400, ORGLA08G0193900, ORGLA03G0011900, EPlOGLG00000040723, ORGLA08G0190400, ORGLA01G0279200, ORGLA06G0067500, ORGLA01G0300900, ORGLA04G0082200, ORGLA03G0049700, ORGLA07G0195400, EPlOGLG00000040077, ORGLA11G0057500, ORGLA01G0369300, ORGLA07G0169400, EPlOGLG00000019100,
ORGLA01G0249100, ORGLA09G0086000, ORGLA09G0116200, ORGLA08G0063300, ORGLA02G0082700, ORGLA07G0051300, EPlOGLG00000024435, ORGLA07G0180200, ORGLA08G0186800, ORGLA07G0092700, ORGLA05G0060400, ORGLA04G0207800, ORGLA05G0034600, ORGLA03G0006600, ORGLA05G0044200, ORGLA05G0097200, ORGLA03G0018000, ORGLA01G0082800, ORGLA05G0088400, ORGLA01G0012400, ORGLA05G0054000, ORGLA01G0175800, ORGLA06G0080600, EPlOGLG00000030726, ORGLA04G0021800,
ORGLA02G0015500, ORGLA01G0163600, ORGLA03G0039400, EPlOGLG00000016299, EPlOGLG00000015367, ORGLA08G0043100, ORGLA04G0015700, ORGLA08G0028900, ORGLA03G0152400, ORGLA07G0195600, ORGLA01G0154200, ORGLA01G0334300, ORGLA09G0057000, ORGLA11G0115300, EPlOGLG00000029701, ORGLA05G0084500, ORGLA12G0093200, ORGLA01G0385000, ORGLA08G0005400, EPlOGLG00000041055, ORGLA07G0177700, ORGLA06G0153000, ORGLA09G0054900, EPlOGLG00000014874, ORGLA10G0086000,
ORGLA01G0251900, EPlOGLG00000009490, ORGLA06G0001500, ORGLA12G0099600, ORGLA12G0161100, ORGLA02G0265900, ORGLA02G0336400, EPlOGLG00000001585, EPlOGLG00000001451, ORGLA09G0005500, EPlOGLG00000004952, ORGLA05G0008500, ORGLA02G0010400, ORGLA01G0067500, ORGLA05G0099300, ORGLA08G0017000, ORGLA05G0215400, ORGLA10G0070700, ORGLA09G0092500, ORGLA05G0120900, EPlOGLG00000041003, ORGLA01G0361700, ORGLA05G0174200, EPlOGLG00000031557, ORGLA05G0180100,
ORGLA02G0169200, ORGLA03G0301600, ORGLA04G0150100, EPlOGLG00000009059, ORGLA03G0137100, ORGLA02G0306300, EPlOGLG00000011484, ORGLA12G0089400, EPlOGLG00000037234, ORGLA12G0129500, ORGLA01G0327800, ORGLA02G0116100, EPlOGLG00000008608, ORGLA01G0048700, ORGLA09G0154400, ORGLA09G0181600, ORGLA07G0173700, ORGLA11G0071200, ORGLA03G0348300, EPlOGLG00000015582, ORGLA09G0109900, ORGLA02G0093200, ORGLA12G0085800, ORGLA02G0018600, ORGLA10G0147200,
ORGLA04G0150900, ORGLA10G0139200, ORGLA02G0257600, ORGLA12G0096900, EPlOGLG00000010712, EPlOGLG00000019371, ORGLA03G0311200, ORGLA09G0158100, ORGLA02G0191500, ORGLA07G0093000, ORGLA11G0201000, ORGLA08G0224200, ORGLA05G0068700, ORGLA02G0184300, EPlOGLG00000016316, ORGLA08G0135000, EPlOGLG00000020011, EPlOGLG00000025256, ORGLA05G0005700, ORGLA10G0082500, ORGLA07G0186400, ORGLA01G0001600, ORGLA05G0131800, ORGLA07G0178400, ORGLA10G0134400,
ORGLA12G0160200, ORGLA01G0013600, ORGLA05G0151000, ORGLA02G0315600, ORGLA07G0001100, ORGLA12G0045000, ORGLA09G0058900, ORGLA02G0285200, ORGLA03G0178700, ORGLA01G0347000, ORGLA08G0018900, ORGLA11G0019100, ORGLA04G0124900, ORGLA07G0156600, EPlOGLG00000030622, ORGLA02G0021100, ORGLA10G0043100, EPlOGLG00000001856, ORGLA03G0065900, ORGLA06G0146000, ORGLA05G0143000, ORGLA02G0069900, ORGLA06G0165600, ORGLA05G0164700, ORGLA03G0110000,
EPlOGLG00000001735, ORGLA09G0121400, ORGLA01G0241500, ORGLA03G0096000, ORGLA06G0035300, ORGLA12G0197600, ORGLA01G0139200, ORGLA06G0174100, ORGLA08G0074300, ORGLA05G0126300, ORGLA02G0020400, ORGLA02G0319800, ORGLA03G0168400, ORGLA03G0047500, EPlOGLG00000033436, EPlOGLG00000030793, ORGLA01G0270100, EPlOGLG00000031062, ORGLA06G0152100, ORGLA12G0152800, ORGLA04G0178400, EPlOGLG00000010819, ORGLA01G0283400, ORGLA02G0086600, ORGLA03G0120100,
ORGLA03G0060600, ORGLA03G0023400, ORGLA07G0202900, EPlOGLG00000013610, ORGLA06G0058700, ORGLA03G0362300, ORGLA07G0091000, EPlOGLG00000003998, ORGLA03G0014900, ORGLA06G0255200, ORGLA05G0184400, ORGLA05G0071900, ORGLA07G0149700, ORGLA04G0258300, ORGLA01G0362400, ORGLA07G0026700, ORGLA08G0040700, ORGLA03G0265200, ORGLA04G0250700, ORGLA04G0235800, ORGLA06G0136800, ORGLA09G0156200, EPlOGLG00000018607, ORGLA08G0218400, ORGLA09G0143400,
ORGLA02G0133300, ORGLA01G0163000, EPlOGLG00000000988, ORGLA03G0251000, ORGLA03G0081400, ORGLA02G0013000, ORGLA01G0372600, EPlOGLG00000019003, ORGLA03G0365500, ORGLA01G0052900, ORGLA02G0187200, ORGLA11G0167700, ORGLA01G0148100, ORGLA03G0021600, EPlOGLG00000036107, ORGLA09G0003700, ORGLA06G0114200, ORGLA07G0147500, ORGLA11G0033000, ORGLA09G0114600, ORGLA01G0071000, ORGLA12G0161500, ORGLA01G0185100, ORGLA03G0301500, ORGLA02G0044000,
ORGLA09G0101900, ORGLA06G0171700, ORGLA11G0004400, ORGLA04G0209500, ORGLA07G0033000, ORGLA03G0304400, EPlOGLG00000011969, ORGLA07G0263900, ORGLA02G0040700, ORGLA12G0114900, ORGLA04G0175800, ORGLA01G0050900, ORGLA08G0046400, ORGLA02G0233400, ORGLA10G0119000, ORGLA05G0010000, ORGLA06G0095200, ORGLA12G0141800, ORGLA05G0083900, ORGLA03G0007300, ORGLA07G0216400, ORGLA07G0100400, ORGLA06G0289300, EPlOGLG00000021319, ORGLA01G0206600,
ORGLA05G0208700, ORGLA03G0146600, ORGLA10G0066300, ORGLA01G0328500, ORGLA12G0024900, EPlOGLG00000004546, EPlOGLG00000001888, EPlOGLG00000018482, ORGLA07G0190000, ORGLA12G0094500, ORGLA02G0247300, ORGLA03G0224700, ORGLA04G0090600, ORGLA01G0379400, ORGLA03G0024600, ORGLA04G0133500, ORGLA04G0230200, ORGLA06G0008500, ORGLA06G0225000, ORGLA09G0055000, ORGLA06G0205400, ORGLA01G0332400, ORGLA05G0188300, ORGLA08G0216100, ORGLA07G0208500,
ORGLA01G0217400, ORGLA09G0159400, ORGLA10G0036800, ORGLA04G0105300, ORGLA08G0141100, ORGLA12G0012000, ORGLA02G0101800, EPlOGLG00000030441, ORGLA12G0110600, ORGLA04G0041300, EPlOGLG00000003920, ORGLA01G0156300, ORGLA03G0136900, EPlOGLG00000018216, ORGLA02G0145900, ORGLA03G0352600, ORGLA01G0030100, ORGLA07G0199800, ORGLA02G0179500, ORGLA01G0078900, ORGLA07G0213100, ORGLA06G0294300, EPlOGLG00000019372, ORGLA04G0113200, ORGLA09G0148000,
ORGLA02G0067000, ORGLA03G0358100, ORGLA05G0221000, ORGLA08G0087700, ORGLA03G0386100, ORGLA04G0080400, ORGLA02G0277300, EPlOGLG00000041021, ORGLA11G0155800, ORGLA04G0087000, ORGLA12G0173100, EPlOGLG00000032154

Targets with a motif in a conserved element (5896):
ORGLA11G0117400, ORGLA05G0224900, ORGLA02G0323900, ORGLA10G0074800, ORGLA12G0008300, ORGLA08G0072700, ORGLA02G0021000, ORGLA04G0265600, ORGLA05G0207100, ORGLA04G0098700, ORGLA11G0033500, EPlOGLG00000001993, EPlOGLG00000006094, EPlOGLG00000009389, ORGLA08G0122400, ORGLA05G0184900, ORGLA08G0225800, EPlOGLG00000019092, ORGLA03G0133800, EPlOGLG00000038790, ORGLA12G0033000, ORGLA03G0310400, ORGLA09G0150500, ORGLA04G0161200, ORGLA05G0108100,
ORGLA06G0096500, ORGLA01G0380100, ORGLA05G0009300, ORGLA01G0292200, ORGLA05G0202900, ORGLA03G0349800, ORGLA04G0166300, ORGLA08G0208900, ORGLA01G0295200, EPlOGLG00000041082, ORGLA01G0199700, ORGLA09G0092200, ORGLA12G0132400, ORGLA03G0403700, ORGLA04G0084000, ORGLA03G0184800, EPlOGLG00000026967, EPlOGLG00000008646, ORGLA01G0219000, EPlOGLG00000019494, ORGLA09G0138000, ORGLA04G0156000, ORGLA02G0098100, ORGLA04G0137300, EPlOGLG00000009939,
ORGLA06G0209800, ORGLA02G0104100, EPlOGLG00000020053, ORGLA06G0070200, ORGLA12G0041300, ORGLA04G0050100, ORGLA03G0091900, ORGLA04G0070700, ORGLA03G0260300, ORGLA06G0017900, ORGLA07G0066500, ORGLA12G0196500, ORGLA01G0058200, ORGLA10G0144200, ORGLA01G0209800, ORGLA06G0051900, ORGLA11G0180000, ORGLA01G0178700, ORGLA08G0146000, ORGLA09G0062600, EPlOGLG00000028025, ORGLA08G0153300, ORGLA01G0269200, ORGLA07G0134000, ORGLA02G0050200,
EPlOGLG00000038644, EPlOGLG00000032989, ORGLA02G0228600, EPlOGLG00000020912, ORGLA05G0158100, ORGLA02G0074500, ORGLA03G0049800, ORGLA04G0197600, ORGLA03G0129500, EPlOGLG00000010051, EPlOGLG00000029675, ORGLA04G0004100, ORGLA08G0058200, ORGLA06G0192000, ORGLA03G0237400, ORGLA01G0217500, EPlOGLG00000035707, ORGLA03G0116500, EPlOGLG00000031408, ORGLA05G0073500, EPlOGLG00000011279, ORGLA02G0199300, ORGLA09G0138300, ORGLA03G0061300, ORGLA08G0217300,
ORGLA08G0027500, ORGLA11G0018000, ORGLA03G0287300, ORGLA06G0253300, ORGLA12G0023900, ORGLA01G0047100, ORGLA05G0178900, ORGLA12G0132700, ORGLA03G0187900, EPlOGLG00000000737, ORGLA01G0192900, ORGLA01G0180200, ORGLA03G0169900, ORGLA11G0063800, ORGLA02G0072700, EPlOGLG00000004466, EPlOGLG00000006988, ORGLA01G0300400, ORGLA02G0102900, ORGLA03G0103900, ORGLA06G0113000, ORGLA06G0278800, ORGLA08G0173900, ORGLA07G0170300, ORGLA05G0107000,
ORGLA01G0391400, ORGLA11G0100100, EPlOGLG00000021302, ORGLA04G0136300, ORGLA02G0293500, ORGLA04G0092300, ORGLA02G0235200, EPlOGLG00000020164, ORGLA04G0121800, EPlOGLG00000024952, ORGLA01G0392700, ORGLA08G0029700, ORGLA03G0288200, EPlOGLG00000025121, ORGLA01G0168000, ORGLA02G0257400, ORGLA12G0112500, ORGLA09G0034000, ORGLA05G0003600, ORGLA08G0155600, ORGLA06G0195100, ORGLA10G0131000, ORGLA08G0219300, ORGLA03G0234200, ORGLA05G0037100,
ORGLA04G0138900, ORGLA10G0165400, ORGLA03G0346400, ORGLA08G0153800, ORGLA04G0215800, ORGLA02G0169400, EPlOGLG00000001300, ORGLA05G0064700, ORGLA05G0020300, ORGLA05G0032100, ORGLA02G0359600, ORGLA01G0197300, ORGLA01G0324000, ORGLA03G0360700, ORGLA12G0054300, ORGLA02G0238300, ORGLA08G0136600, ORGLA08G0159900, ORGLA05G0008100, ORGLA07G0161600, ORGLA03G0305700, ORGLA07G0189600, ORGLA03G0340600, ORGLA02G0360300, ORGLA06G0222100,
ORGLA06G0116800, EPlOGLG00000039720, ORGLA11G0081000, ORGLA06G0230900, EPlOGLG00000029441, ORGLA01G0211500, ORGLA06G0046700, ORGLA03G0148100, ORGLA06G0020200, ORGLA12G0116900, ORGLA05G0196700, ORGLA09G0126500, ORGLA05G0018900, ORGLA05G0047000, ORGLA01G0145400, ORGLA04G0196000, ORGLA08G0148400, ORGLA01G0376600, ORGLA11G0036700, EPlOGLG00000035814, ORGLA10G0064800, ORGLA05G0167700, EPlOGLG00000022512, ORGLA09G0108000, ORGLA02G0196000,
ORGLA06G0131100, ORGLA03G0204500, ORGLA03G0388300, EPlOGLG00000003093, ORGLA02G0041500, EPlOGLG00000018626, EPlOGLG00000016645, ORGLA03G0053100, EPlOGLG00000001627, ORGLA06G0102200, ORGLA08G0071700, ORGLA04G0150700, ORGLA01G0034300, ORGLA03G0100600, ORGLA01G0086000, EPlOGLG00000018941, ORGLA07G0214500, ORGLA01G0304900, ORGLA11G0161300, EPlOGLG00000001806, EPlOGLG00000037125, ORGLA01G0294000, ORGLA08G0081200, ORGLA03G0341400, ORGLA03G0165800,
ORGLA09G0005700, EPlOGLG00000040976, ORGLA08G0221900, ORGLA01G0069600, ORGLA05G0166000, ORGLA10G0086200, ORGLA07G0199300, ORGLA07G0125500, ORGLA01G0071300, ORGLA11G0010100, ORGLA03G0148600, ORGLA07G0260500, ORGLA03G0325100, ORGLA11G0073400, EPlOGLG00000002940, ORGLA07G0231300, ORGLA08G0179600, ORGLA06G0129700, ORGLA03G0145400, EPlOGLG00000024417, ORGLA02G0042900, EPlOGLG00000026668, EPlOGLG00000016274, ORGLA01G0369900, ORGLA04G0165500,
ORGLA03G0187000, ORGLA03G0073200, ORGLA08G0173400, ORGLA06G0083900, ORGLA12G0080100, EPlOGLG00000021761, ORGLA07G0153500, ORGLA03G0352000, ORGLA01G0213300, ORGLA08G0003300, ORGLA04G0261600, ORGLA12G0202000, ORGLA01G0156600, EPlOGLG00000037374, ORGLA10G0120000, ORGLA11G0052200, ORGLA01G0088300, ORGLA06G0194500, ORGLA07G0245200, ORGLA06G0074900, EPlOGLG00000008925, ORGLA05G0129900, ORGLA07G0051700, ORGLA05G0016800, ORGLA01G0138500,
ORGLA03G0293100, EPlOGLG00000034874, ORGLA04G0233700, ORGLA08G0077900, ORGLA09G0033300, EPlOGLG00000033765, EPlOGLG00000004143, ORGLA03G0390400, ORGLA03G0306900, ORGLA08G0004200, EPlOGLG00000014635, ORGLA07G0143900, ORGLA04G0151400, ORGLA11G0108600, ORGLA08G0161800, ORGLA05G0033100, ORGLA02G0309100, ORGLA03G0261600, ORGLA08G0187100, ORGLA04G0194300, ORGLA07G0086200, ORGLA06G0209700, ORGLA03G0156500, ORGLA11G0214000, EPlOGLG00000025597,
ORGLA09G0053200, EPlOGLG00000008416, ORGLA07G0153400, ORGLA06G0191500, ORGLA02G0191900, ORGLA01G0087400, EPlOGLG00000012031, ORGLA02G0247500, ORGLA12G0072800, ORGLA09G0097200, ORGLA03G0023000, EPlOGLG00000000855, ORGLA09G0117300, ORGLA03G0275900, ORGLA01G0040400, ORGLA01G0180700, ORGLA05G0131400, ORGLA05G0038400, EPlOGLG00000039332, ORGLA02G0312300, ORGLA03G0095200, EPlOGLG00000010735, ORGLA01G0018400, ORGLA02G0244300, ORGLA04G0243000,
ORGLA01G0015900, ORGLA02G0311900, ORGLA05G0191800, ORGLA07G0153600, EPlOGLG00000022108, ORGLA04G0109800, ORGLA01G0317400, EPlOGLG00000008506, EPlOGLG00000032981, ORGLA06G0225200, ORGLA04G0171000, ORGLA06G0076700, ORGLA07G0195800, ORGLA10G0124600, ORGLA11G0008000, ORGLA03G0187300, ORGLA01G0140100, ORGLA11G0143000, EPlOGLG00000037468, ORGLA03G0070900, ORGLA05G0046700, ORGLA02G0246400, ORGLA05G0015400, ORGLA02G0097400, ORGLA07G0229500,
ORGLA05G0204100, ORGLA03G0004600, ORGLA04G0045800, ORGLA07G0194700, ORGLA06G0005200, ORGLA08G0093900, ORGLA07G0113600, EPlOGLG00000024012, ORGLA06G0009400, EPlOGLG00000002326, ORGLA05G0141000, ORGLA07G0167000, ORGLA11G0037900, EPlOGLG00000031774, EPlOGLG00000016208, ORGLA06G0207600, ORGLA07G0209500, ORGLA02G0160200, ORGLA06G0035500, ORGLA02G0061400, ORGLA01G0259500, ORGLA05G0045500, ORGLA06G0158000, ORGLA01G0263600, EPlOGLG00000035314,
EPlOGLG00000009119, EPlOGLG00000017962, ORGLA08G0221200, EPlOGLG00000027068, ORGLA03G0283900, ORGLA11G0110600, ORGLA03G0155700, ORGLA01G0374500, ORGLA01G0068400, ORGLA03G0228400, ORGLA01G0274300, ORGLA04G0089900, EPlOGLG00000001995, ORGLA06G0079700, ORGLA02G0228800, EPlOGLG00000040656, EPlOGLG00000036480, ORGLA07G0154900, ORGLA07G0113800, ORGLA04G0208700, ORGLA09G0142300, ORGLA07G0028700, EPlOGLG00000019426, ORGLA06G0109700, EPlOGLG00000025373,
ORGLA08G0144600, ORGLA01G0314800, ORGLA06G0067300, ORGLA03G0282100, ORGLA03G0408600, ORGLA03G0272100, ORGLA11G0030600, ORGLA04G0071500, ORGLA08G0004600, ORGLA01G0160200, ORGLA07G0005600, ORGLA08G0125800, ORGLA12G0026900, ORGLA01G0305100, EPlOGLG00000029426, ORGLA05G0197900, ORGLA01G0283500, ORGLA08G0010900, ORGLA03G0031800, ORGLA01G0076900, EPlOGLG00000006001, ORGLA06G0052300, ORGLA04G0223800, ORGLA01G0372300, ORGLA08G0183000,
ORGLA01G0153100, ORGLA01G0079100, ORGLA03G0351800, EPlOGLG00000020039, ORGLA09G0079700, ORGLA01G0160800, ORGLA05G0047900, EPlOGLG00000012315, ORGLA02G0267300, ORGLA04G0219400, ORGLA04G0078900, ORGLA02G0240700, ORGLA09G0138100, ORGLA12G0038400, ORGLA01G0097200, ORGLA02G0213700, EPlOGLG00000002660, ORGLA03G0144800, ORGLA07G0165500, ORGLA10G0125700, ORGLA03G0135300, ORGLA12G0028200, ORGLA08G0169900, ORGLA02G0251300, ORGLA06G0010200,
ORGLA07G0152200, EPlOGLG00000040448, EPlOGLG00000012935, ORGLA01G0206300, ORGLA06G0184300, ORGLA03G0075000, ORGLA04G0076600, ORGLA02G0267500, ORGLA07G0166800, ORGLA10G0030100, ORGLA06G0200300, ORGLA09G0110000, ORGLA01G0010500, ORGLA11G0113800, ORGLA02G0012700, ORGLA03G0032900, ORGLA01G0277900, ORGLA03G0332100, ORGLA02G0271800, ORGLA01G0179700, ORGLA03G0364300, ORGLA05G0175100, ORGLA05G0121600, ORGLA03G0053300, ORGLA11G0028600,
ORGLA03G0131300, ORGLA04G0150400, EPlOGLG00000030084, ORGLA08G0192100, ORGLA03G0357500, ORGLA03G0082800, EPlOGLG00000032197, ORGLA03G0056900, ORGLA06G0043700, ORGLA08G0089500, ORGLA03G0193500, ORGLA05G0011000, ORGLA06G0187800, ORGLA10G0116600, ORGLA03G0253300, ORGLA05G0234100, ORGLA05G0210200, ORGLA07G0191900, ORGLA09G0143300, EPlOGLG00000015880, ORGLA07G0110200, ORGLA08G0015100, EPlOGLG00000036872, ORGLA12G0157500, ORGLA04G0118900,
ORGLA03G0119100, EPlOGLG00000020791, ORGLA11G0047300, ORGLA08G0123300, EPlOGLG00000020278, ORGLA08G0146800, ORGLA01G0142400, ORGLA03G0167500, ORGLA02G0271700, ORGLA07G0129200, ORGLA12G0173500, ORGLA01G0178200, EPlOGLG00000031346, ORGLA03G0364700, ORGLA03G0132700, ORGLA07G0126500, ORGLA08G0013000, ORGLA08G0225500, ORGLA12G0024700, ORGLA11G0013400, ORGLA04G0132500, ORGLA02G0014400, ORGLA06G0104000, ORGLA02G0103000, ORGLA07G0008400,
ORGLA10G0127600, ORGLA04G0165900, ORGLA06G0272700, ORGLA08G0019500, ORGLA03G0364800, ORGLA01G0029600, EPlOGLG00000015690, ORGLA10G0128800, ORGLA01G0238400, EPlOGLG00000040153, ORGLA05G0055200, ORGLA08G0149300, ORGLA06G0202700, EPlOGLG00000002850, ORGLA12G0165800, ORGLA03G0301200, ORGLA03G0154100, ORGLA06G0034400, ORGLA04G0101000, ORGLA03G0146500, ORGLA02G0266700, ORGLA03G0306800, ORGLA11G0160100, ORGLA03G0073500, ORGLA06G0223700,
ORGLA01G0078100, ORGLA04G0070300, ORGLA02G0289200, ORGLA02G0311000, ORGLA04G0176600, EPlOGLG00000025428, ORGLA01G0005000, ORGLA05G0171000, ORGLA01G0015300, ORGLA04G0218900, ORGLA07G0245900, EPlOGLG00000016424, ORGLA02G0018500, ORGLA07G0265200, ORGLA03G0308800, ORGLA10G0102800, ORGLA07G0170900, ORGLA02G0019900, ORGLA03G0040000, ORGLA04G0039900, ORGLA01G0004700, ORGLA12G0099200, ORGLA01G0383400, ORGLA03G0324900, ORGLA04G0171700,
ORGLA03G0012700, ORGLA06G0044300, ORGLA01G0326500, ORGLA01G0092100, ORGLA05G0197500, ORGLA08G0116700, ORGLA06G0063600, ORGLA04G0210200, ORGLA06G0230800, ORGLA12G0021200, ORGLA10G0150200, ORGLA01G0209500, ORGLA02G0331200, EPlOGLG00000028185, EPlOGLG00000016323, ORGLA01G0288000, ORGLA02G0294300, EPlOGLG00000019842, EPlOGLG00000003914, ORGLA03G0351300, ORGLA01G0171100, ORGLA01G0232700, ORGLA08G0160900, ORGLA03G0122100, ORGLA02G0030900,
ORGLA02G0290300, ORGLA03G0222100, ORGLA01G0345100, ORGLA08G0100700, ORGLA12G0199700, ORGLA09G0042800, ORGLA03G0284900, ORGLA12G0182800, ORGLA08G0113600, ORGLA06G0167200, ORGLA08G0168500, ORGLA09G0033900, ORGLA02G0219200, ORGLA03G0137900, ORGLA01G0115300, ORGLA07G0254700, ORGLA05G0171400, ORGLA06G0237400, EPlOGLG00000030019, ORGLA01G0265000, ORGLA04G0080800, ORGLA04G0144000, ORGLA07G0180800, ORGLA06G0042000, ORGLA09G0162300

Regulon: ORGLA01G0339000 targets
